Pathway: Collecting duct acid secretion - Rattus norvegicus (rat)
KEGG pathway rno04966
Organism: Rattus norvegicus (rat) (Eukaryotes > Animals > Mammals > Rodents)
The steps and any description are KEGG's general ones. This genome's genes are matched to them by orthology.
Class: Organismal Systems > Excretory system

One of the important roles of the collecting duct segment of the kidney nephron is acid secretion. As daily food intake loads acid into the body, urinary acid excretion is essential, and urine pH can drop as low as 4.5. The alpha-intercalated cell of collecting duct is the main responsible for hydrogen secretion into the urine. The carbon dioxide, which is generated in the cells and enters from the blood, is changed to carbonic acid. This carbonic acid is divided into hydrogen ion and bicarbonate ion. Intracellular CA II catalyses the formation of these ions. The hydrogen ion is secreted into the lumen by the luminal H(+)-ATPase. The bicarbonate ion is transported to the blood side by the anion exchanger type 1. Hydrogen ion in the lumen is trapped by urinary buffers. These include ammonium and phosphate.

## Interactions and regulation
* Key: -> activation, -| inhibition, => induced expression, =| repressed expression, --- binding, -+- dissociation, ..> indirect effect, -/- lost interaction, ... state change.
* H+ ... H+
* HCO3- ... HCO3-
* Cl- ... Cl-
* CO2 ... CO2

## Genes
* Atp4a (24216): potassium-transporting ATPase alpha chain 1 [K01542; EC 7.2.2.19]
* Atp4b (24217): potassium-transporting ATPase subunit beta [K01543; EC 7.2.2.19]
* Atp6v1a (685232): V-type proton ATPase catalytic subunit A [K02145; EC 7.1.2.2]
* Atp6v0d1 (291969): V-type proton ATPase subunit d 1 [K02146]
* Atp6v0d2 (297932): V-type proton ATPase subunit d 2 [K02146]
* Atp6v1b2 (117596): V-type proton ATPase subunit B, brain isoform [K02147]
* Atp6v1b1 (312488): V-type proton ATPase subunit B, kidney isoform [K02147]
* Atp6v1c1 (299971): V-type proton ATPase subunit C 1 [K02148]
* Atp6v1c2 (362802): V-type proton ATPase subunit C 2 [K02148]
* Atp6v1d (299159): V-type proton ATPase subunit D [K02149]
* Atp6v1e1 (297566): V-type proton ATPase subunit E 1 [K02150]
* Atp6v1e2 (366545): V-type proton ATPase subunit E 2 [K02150]
* Atp6v1f (116664): V-type proton ATPase subunit F [K02151]
* Atp6v1g3 (289407): V-type proton ATPase subunit G 3 [K02152]
* Atp6v1g1 (298103): V-type proton ATPase subunit G 1 [K02152]
* Atp6v1g2 (368044): V-type proton ATPase subunit G 2 [K02152]
* Atp6v1g1l1 (501686): V-type proton ATPase subunit G 1-like [K02152]
* Atp6v0e2 (436582): V-type proton ATPase subunit e 2 [K02153]
* Atp6v0e1 (94170): V-type proton ATPase subunit e 1 [K02153]
* Atp6v0a2 (116455): V-type proton ATPase 116 kDa subunit a [K02154]
* Tcirg1 (293650): V-type proton ATPase 116 kDa subunit a [K02154]
* Atp6v0a4 (296981): V-type proton ATPase 116 kDa subunit a [K02154]
* Atp6v0a1 (29757): V-type proton ATPase 116 kDa subunit a1 [K02154]
* Atp6v0c (170667): V-type proton ATPase 16 kDa proteolipid subunit [K02155]
* Clcnkb (79430): chloride channel Kb [K05018]
* Slc4a1 (24779): band 3 anion transport protein [K06573]
* Slc12a7 (308069): solute carrier family 12 member 7 [K13627]
* Ca2 (54231): carbonic anhydrase 2 [K18245; EC 4.2.1.1]
